Canavanine biosynthesis

Organism: Oryza minuta
Source: Plant Reactome R-OMI-1119444; GO: amino acid biosynthetic process (GO:0008652)

Inferred computationally, by protein orthology, from the curated rice pathway; names of forms and residue numbers follow that pathway's proteins.

Part of: Amino acid biosynthesis

Steps in order:

1. L-canaline+carbamoyl-phosphate->O-ureidohomoserine+phosphate
Equation: L-canaline + CAP → O-ureidohomoserine + Pi
Takes place in: cytosol
Enzyme or catalyst: Ornithine carbamoyltransferase, ornithine carbamoyltransferase activity (EC 2.1.3.3)
Where:
  CAP = carbamoyl phosphate(2-)
  Ornithine carbamoyltransferase = any of MiLcomp133661_c0_seq1, MiLcomp131155_c0_seq1
Leads to: step 2

2. O-ureidohomoserine+L-aspartate+ATP->canavaninosuccinate+AMP+diphosphate
Equation: O-ureidohomoserine + L-Asp + ATP → canavaninosuccinate + AMP + PPi
Takes place in: cytosol
Enzyme or catalyst: Argininosuccinate synthase, argininosuccinate synthase activity (EC 6.3.4.5)
Where:
  L-Asp = L-aspartate(1-)
  Argininosuccinate synthase = any of MiLcomp117104_c0_seq1, MiLcomp138668_c0_seq1
Leads to: step 3

3. canavaninosuccinate->canavanine+fumarate
Equation: canavaninosuccinate → canavanine + FUMA
Takes place in: cytosol
Enzyme or catalyst: Homologues of argininosuccinate lyase (LOC_OS03G19280.1), argininosuccinate lyase activity (EC 4.3.2.1)
Where:
  canavanine = L-canavanine
  FUMA = fumarate(2-)
  Homologues of argininosuccinate lyase (LOC_OS03G19280.1) = any of MiLcomp136773_c0_seq2, MiLcomp136773_c0_seq1

Participating genes (6): MiLcomp117104_c0_seq1, MiLcomp131155_c0_seq1, MiLcomp133661_c0_seq1, MiLcomp136773_c0_seq1, MiLcomp136773_c0_seq2, MiLcomp138668_c0_seq1